Gluconeogenesis in Arenibacter nanhaiticus

Class: Carbohydrate biosynthesis. Proteins placed by automatic annotation (unreviewed entries).

Member: glucose-6-phosphate isomerase (EC 5.3.1.9). Genes: pgi (SAMN04487911_104169, A0A1M6D5F2)
  alpha-D-glucose 6-phosphate = beta-D-fructose 6-phosphate [RHEA:11816]
Member: triose-phosphate isomerase (EC 5.3.1.1). Genes: tpiA (SAMN04487911_13618, A0A1M6M2B8)
  D-glyceraldehyde 3-phosphate = dihydroxyacetone phosphate [RHEA:18585]
Member: phosphoenolpyruvate carboxykinase (ATP) (EC 4.1.1.49). Genes: pckA (SAMN04487911_12271, A0A1M6JNX2)
  oxaloacetate + ATP = phosphoenolpyruvate + ADP + CO2 [RHEA:18617]
Member: pyruvate carboxylase (EC 6.4.1.1). Genes: SAMN04487911_11547 (A0A1M6HVV6)
  hydrogencarbonate + pyruvate + ATP = oxaloacetate + ADP + phosphate + H(+) [RHEA:20844]
